Lipid metabolism > phytosterol biosynthesis > plant sterol pathway > obtusifoliol 14-alpha demethylase
Salvia bowleyana, MapMan bin assignment (PLAZA 5.0)

Identifier: 5.5.1.2
Parent bin: Lipid metabolism > phytosterol biosynthesis > plant sterol pathway

Genes assigned to this bin (1):
- SalBow6G5419
